Riboflavin biosynthesis in Pseudidiomarina aestuarii

Class: Cofactor biosynthesis. Proteins placed by automatic annotation (unreviewed entries).

Sub-pathway: 2-hydroxy-3-oxobutyl phosphate from D-ribulose 5-phosphate
Step 1 of 1: 3,4-dihydroxy-2-butanone-4-phosphate synthase (EC 4.1.99.12). Genes: ribB (CWE22_04040, A0A7Z6ZU97)
  D-ribulose 5-phosphate = (2S)-2-hydroxy-3-oxobutyl phosphate + formate + H(+) [RHEA:18457]

Sub-pathway: 5-amino-6-(D-ribitylamino)uracil from GTP
Step 2 of 4: diaminohydroxyphosphoribosylaminopyrimidine deaminase (EC 3.5.4.26); 5-amino-6-(5-phosphoribosylamino)uracil reductase (EC 1.1.1.193). Genes: ribD (CWE22_04045, A0A7Z6ZU27)
  2,5-diamino-6-hydroxy-4-(5-phosphoribosylamino)-pyrimidine + H2O + H(+) = 5-amino-6-(5-phospho-D-ribosylamino)uracil + NH4(+) [RHEA:21868]
  5-amino-6-(5-phospho-D-ribitylamino)uracil + NADP(+) = 5-amino-6-(5-phospho-D-ribosylamino)uracil + NADPH + H(+) [RHEA:17845]

Sub-pathway: riboflavin from 2-hydroxy-3-oxobutyl phosphate and 5-amino-6-(D-ribitylamino)uracil
Step 1 of 2: 6,7-dimethyl-8-ribityllumazine synthase (EC 2.5.1.78). Genes: ribH (CWE22_10405, A0A7Z6ZRZ4)
  (2S)-2-hydroxy-3-oxobutyl phosphate + 5-amino-6-(D-ribitylamino)uracil = 6,7-dimethyl-8-(1-D-ribityl)lumazine + phosphate + 2 H2O + H(+) [RHEA:26152]
